Organism: Mus musculus (translated from human by orthology)

Regulation collected from pathway and interaction resources:
1. Mapk3 (Mitogen-activated protein kinase 3) inhibits (majority of sources) or activates [this gene product] [HINT, HPRD, HPRD-phos, InnateDB, PhosphoPoint, PhosphoSite, REACH, RLIMS-P, SIGNOR, Sparser, Wang, iPTMnet, phosphoELM; PMID 10747973, 9155018, 18212344, 18669648, 19413330, 19651622, 19664994, 20068231, 20166139, 8940068, 15302935, 17081983, 22768106, 24126052, 24516381, 24954509, 25024384, 25406061, 25752395, 26010766, 26340096, 26359349, 27105490, 27354066, 27487129, 27605553, 27639166, 27791982, 27997575, 28618124, 30138434, 31614463, 31657478, 31940498, 32959058, 33268814, 33461973, 34363019, 34922589, 12917326, 22172248, 28890254]
2. Camk2a (Calcium/calmodulin-dependent protein kinase type II subunit alpha) activates [this gene product] [HPRD, HPRD-phos, PhosphoPoint, PhosphoSite, SIGNOR, iPTMnet, phosphoELM; PMID 11447121, 15302935, 15760475, 22496356, 23587601, 24746225, 25380824, 25963659, 26193369, 26361762, 28415561, 33177089]
3. Gsk3b (Glycogen synthase kinase-3 beta) inhibits [this gene product] [HPRD, NetworKIN, PhosphoPoint, PhosphoSite, REACH, Reactome, SIGNOR, SPIKE, Sparser, iPTMnet, phosphoELM; PMID 12665592, 15302935, 17081983, 17570479, 22172248, 25901028, 27377031, 28194040, 28890254, 8940068, 16568235]
4. Gsk3a (Glycogen synthase kinase-3 alpha) acts on [this gene product] [HPRD, HPRD-phos, PhosphoPoint, PhosphoSite, iPTMnet, phosphoELM; PMID 12665592, 18212344, 18669648, 19413330, 19651622, 19664994, 20068231, 20166139, 15302935, 17081983]
5. Mapk13 (Mitogen-activated protein kinase 13) acts on [this gene product] [PhosphoSite; PMID 12646186, 12665592, 12917326, 16371476, 33493517, 34239690, 8940068, 9535852]
6. Mapk8 inhibits (majority of sources) or activates [this gene product] [HINT, HPRD, HPRD-phos, InnateDB, PhosphoNetworks, PhosphoPoint, PhosphoSite, SIGNOR, Wang, iPTMnet, phosphoELM; PMID 10747973, 27043084, 18669648, 18767875, 19651622, 20068231, 20166139, 17081983]
7. Mtor (Serine/threonine-protein kinase mTOR) acts on [this gene product] [PhosphoSite, REACH, RLIMS-P, Sparser, iPTMnet; PMID 22768106, 24384723, 24469056, 24954509, 28415561, 28540808, 29316077, 31614463]
8. Mapkapk2 (MAP kinase-activated protein kinase 2) inhibits (majority of sources) or activates [this gene product] [HPRD, IntAct, PhosphoSite, REACH, Reactome, SIGNOR, SPIKE, Sparser, Wang, dbPTM, iPTMnet, phosphoELM; PMID 16278218, 29661921, 19936221, 21687820, 23863046, 24705157, 17145710]
9. Plk1 (Serine/threonine-protein kinase PLK1) inhibits (majority of sources) or activates [this gene product] [PhosphoSite, REACH, RLIMS-P, SIGNOR, Sparser, Wang, iPTMnet, phosphoELM; PMID 15661742, 19934326, 18794143, 27354066, 32331382, 35053319]
10. Mapk9 (Mitogen-activated protein kinase 9) acts on [this gene product] [HPRD, PhosphoPoint, PhosphoSite, REACH, SPIKE, phosphoELM; PMID 11527157, 10747973, 17081983, 22364742, 16189514]
11. Dnajb1 (DnaJ homolog subfamily B member 1) inhibits (majority of sources) or activates [this gene product] [HPRD, SPIKE, Wang; PMID 9499401, 9869631, 16189514]
12. Hsbp1 (Heat shock factor-binding protein 1) inhibits [this gene product] [HPRD, Lit-BM-17, SIGNOR, SPIKE; PMID 9649501, 9869631, 16189514]
13. Mapk1 (Mitogen-activated protein kinase 1) acts on [this gene product] [HPRD, InnateDB, NetworKIN, PhosphoSite, REACH, Sparser, iPTMnet, phosphoELM; PMID 10747973, 17570479, 12646186]
14. Prkaca (cAMP-dependent protein kinase catalytic subunit alpha) activates [this gene product] [HPRD, PhosphoSite, RLIMS-P, SIGNOR, iPTMnet; PMID 21085490, 22216146, 31516744]
15. Akt1 (RAC-alpha serine/threonine-protein kinase) activates [this gene product] [PhosphoSite, REACH, SIGNOR, Sparser; PMID 32408596, 35080342]
16. Camk2b acts on [this gene product] [PhosphoPoint, PhosphoSite; PMID 11447121, 15302935]
17. Camk2g (Calcium/calmodulin-dependent protein kinase type II subunit gamma) acts on [this gene product] [PhosphoPoint, PhosphoSite; PMID 11447121, 15302935]
18. Csnk2a1 (Casein kinase II subunit alpha) activates [this gene product] [HPRD, PhosphoPoint, PhosphoSite, SIGNOR, iPTMnet, phosphoELM; PMID 12659875, 15302935]
19. Csnk2a2 (Casein kinase II subunit alpha') activates [this gene product] [HPRD, PhosphoPoint, PhosphoSite, SIGNOR, iPTMnet, phosphoELM; PMID 12659875, 15302935]
20. Map2k1 (Dual specificity mitogen-activated protein kinase kinase 1) activates [this gene product] [PhosphoSite, REACH, SIGNOR, Sparser, iPTMnet; PMID 25679764, 35080342]
21. Pim2 acts on [this gene product] [PhosphoSite, REACH, Sparser; PMID 31409638, 32408596]
22. Prkaa1 (5'-AMP-activated protein kinase catalytic subunit alpha-1) acts on [this gene product] [PhosphoSite, Sparser; PMID 28183718, 28890254]
23. Dyrk2 (Dual specificity tyrosine-phosphorylation-regulated kinase 2) activates [this gene product] [PhosphoNetworks, PhosphoSite, REACH, SIGNOR, Wang; PMID 33268814]
24. Hipk3 (Homeodomain-interacting protein kinase 3) activates [this gene product] [SIGNOR; PMID 18793336]
25. Mapk14 (Mitogen-activated protein kinase 14) acts on [this gene product] [NetworKIN, PhosphoSite; PMID 17570479]
26. Prkcq (Protein kinase C theta type) activates [this gene product] [SIGNOR; PMID 23352416]
27. Prkdc (DNA-dependent protein kinase catalytic subunit) acts on [this gene product] [HPRD, PhosphoPoint; PMID 9325337]
28. Signalling regulators without a cited paper, each acts on [this gene product]: Akt3, Mapk11, Mapk12 [PhosphoSite]; Mapk15, Mapk4, Mapk6, Mapk7, Nlk [HPRD, PhosphoSite, phosphoELM]
29. Signalling regulators without a cited paper, each activates [this gene product]: Gnl1, Nppa, Pla2g1b, Tgfbr2, Tp73 [Wang]; Map2k2, Nek6, Rps6kb1 [PhosphoNetworks, Wang]
30. Sirt1 (NAD-dependent protein deacetylase sirtuin-1) induces transcription of [this gene product] [TRRUST; PMID 19229036, 23349863]
31. Cebpb (CCAAT/enhancer-binding protein beta) induces transcription of [this gene product] [ExTRI, TRRUST, DoRothEA confidence D; PMID 11801594]
32. Ncoa6 induces transcription of [this gene product] [TRRUST; PMID 14960326]
33. Tp53 (Cellular tumor antigen p53) induces transcription of [this gene product] [TRRUST, DoRothEA confidence D; PMID 20180806]
34. Yy1 (Transcriptional repressor protein YY1) induces transcription of [this gene product] [DoRothEA-A, HOCOMOCO, JASPAR, ORegAnno, DoRothEA confidence A; PMID 22951020]
35. Transcription factors without a cited paper, each induces transcription of [this gene product]: Sp1 [TFactS]
36. Phosphorylation at Thr120 by Pim2 [PhosphoSite, REACH, Sparser; PMID 32408596]
37. Phosphorylation at Ser121 by Mapkapk2 [HPRD, KEA, PhosphoSite, REACH, Reactome, SIGNOR, Sparser, dbPTM, phosphoELM; PMID 16278218, 19936221, 21687820, 23863046, 24705157]; Prkaa1 [PhosphoSite, Sparser; PMID 28183718, 28890254]
38. Phosphorylation at Thr142 by Csnk2a1 [HPRD, KEA, PhosphoSite, SIGNOR, phosphoELM; PMID 12659875, 15302935]; Csnk2a2 [HPRD, KEA, PhosphoSite, SIGNOR, phosphoELM; PMID 12659875, 15302935]; Akt1 [REACH, SIGNOR, Sparser; PMID 35080342]
39. Phosphorylation at Ser216 by Plk1 [PhosphoSite, REACH, RLIMS-P, SIGNOR, Sparser; PMID 18794143, 32331382, 35053319]
40. Phosphorylation at Ser230 by Camk2a [HPRD, KEA, PhosphoSite, SIGNOR, phosphoELM; PMID 11447121, 15302935]; Camk2b [KEA; PMID 11447121, 15302935]; Camk2g [KEA; PMID 11447121, 15302935]; Akt1 [PhosphoSite, REACH, SIGNOR, Sparser; PMID 35080342]; Akt3 [PhosphoSite]
41. Phosphorylation at Ser241 by Map2k1 [SIGNOR; PMID 35080342]
42. Phosphorylation at Ser303 by Gsk3b [HPRD, KEA, PhosphoSite, REACH, Reactome, SIGNOR, Sparser, phosphoELM; PMID 12665592, 15302935, 17081983, 17570479, 22172248, 25901028, 27377031, 28194040, 28890254, 8940068]; Gsk3a [HPRD, KEA, PhosphoSite, phosphoELM; PMID 12665592, 18212344, 18669648, 19413330, 19651622, 19664994, 20068231, 20166139, 15302935, 17081983]; Mapk14 [KEA, PhosphoSite; PMID 17570479]; Mapk11 [PhosphoSite]; Mapk12 [PhosphoSite]; Mtor [PhosphoSite]; Mapk13 [PhosphoSite]
43. Phosphorylation at Ser307 by Mapk3 [HPRD, KEA, PhosphoSite, REACH, RLIMS-P, SIGNOR, Sparser, phosphoELM; PMID 18212344, 18669648, 19413330, 19651622, 19664994, 20068231, 20166139, 8940068, 15302935, 17081983, 12917326, 22172248, 28890254]; Mapk14 [KEA, PhosphoSite; PMID 17570479]; Mapk1 [HPRD, PhosphoSite, REACH, Sparser, phosphoELM; PMID 12646186]; Dyrk2 [PhosphoSite]; Mapk8 [HPRD, PhosphoNetworks, PhosphoSite, phosphoELM]; Mapk11 [PhosphoSite]; Mapk12 [PhosphoSite]; Mapk13 [PhosphoSite]; Mapk9 [HPRD, PhosphoSite, phosphoELM]; Mapk6 [HPRD, PhosphoSite, phosphoELM]; Mapk4 [HPRD, PhosphoSite, phosphoELM]; Mapk7 [HPRD, PhosphoSite, phosphoELM]; Mapk15 [HPRD, PhosphoSite, phosphoELM]; Nlk [HPRD, PhosphoSite, phosphoELM]
44. Phosphorylation at Ser320 by Dyrk2 [PhosphoSite, REACH, SIGNOR; PMID 33268814]; Prkaca [HPRD, PhosphoSite, RLIMS-P, SIGNOR; PMID 21085490]
45. Phosphorylation at Thr323 by Dyrk2 [PhosphoSite]
46. Phosphorylation at Ser326 by Mtor [PhosphoSite, REACH, RLIMS-P, Sparser; PMID 22768106, 24384723, 24469056, 24954509, 28415561, 28540808, 29316077, 31614463]; Akt1 [PhosphoSite, REACH, SIGNOR; PMID 32408596, 35080342]; Map2k1 [PhosphoSite, REACH, SIGNOR, Sparser; PMID 25679764, 35080342]; Dyrk2 [PhosphoSite, REACH, SIGNOR; PMID 33268814]; Mapk3 [PhosphoSite]; Mapk11 [PhosphoSite]; Mapk12 [PhosphoSite]; Mapk14 [PhosphoSite]; Mapk1 [PhosphoSite]; Mapk13 [PhosphoSite]
47. Phosphorylation at Ser345 by Map2k1 [SIGNOR; PMID 35080342]
48. Phosphorylation at Ser364 by Mapk8 [HPRD, KEA, PhosphoNetworks, PhosphoSite, SIGNOR, phosphoELM; PMID 10747973, 18669648, 18767875, 19651622, 20068231, 20166139, 17081983]; Mapk9 [HPRD, KEA, PhosphoSite, phosphoELM; PMID 10747973, 17081983]; Map2k1 [SIGNOR; PMID 35080342]; Dyrk2 [PhosphoSite]
49. Phosphorylation at Ser415 by Plk1 [PhosphoSite, REACH, RLIMS-P, Sparser; PMID 15661742, 27354066]
50. Binding partners, no direction known: Daxx [HINT, HPRD; PMID 15016915, 20620219]; Eno2 [HPRD, SPIKE; PMID 16169070]; Gtf2a2 [HPRD, SPIKE; PMID 11005381, 16189514]; [this gene product] [BioGRID, DIP, HINT, HPRD; PMID 19758120, 20098725, 26727490, 29997244, 34458700, 12865437]; Hsf2 [DIP, HINT, HPRD, IntAct; PMID 26727490, 12813038, 16336210, 33961781, 35271311]; Hsp90aa1 [BioGRID, HINT, Lit-BM-17; PMID 18599869, 20885985, 26517842, 9222609, 11583998, 12621024, 16278218, 22367781]; Hspa8 [BioGRID, HINT, HPRD, SPIKE; PMID 7639722, 16293251, 33961781, 16189514]; Reps1 [HPRD, SPIKE; PMID 12621024, 16189514]; Stat1 [HPRD, SPIKE; PMID 9880553, 16189514]; Stub1 [HINT, HPRD; PMID 16293251, 23344957]; Sympk [HPRD, Lit-BM-17; PMID 14707147]; Taf7 [HPRD, SPIKE; PMID 11005381, 16189514]; Tbp [HPRD, SPIKE; PMID 11005381, 16713569]; Xrcc5 [BioGRID, HPRD; PMID 9325337]; Xrcc6 [HPRD, SPIKE; PMID 11162511, 16189514]; Ywhae [HINT, HPRD; PMID 12917326, 15364926]

Target: Hsf1
Identifier: P38532
Protein name: Heat shock factor protein 1